A KEGG organism pathway
Organism: Xanthomonas campestris pv. campestris ATCC 33913 (Prokaryotes > Bacteria > other Gammaproteobacteria > Xanthomonas)
Derived from the reference map by orthology, which does not show that the pathway is active here.

[Reactions]
Palmitoyl-CoA => Hexadecanoic acid. Palmitoyl-CoA + H2O <=> CoA + Hexadecanoic acid (R01274, EC 3.1.2.2, 3.1.2.20, 3.1.2.-). Catalysed by acyl-CoA thioesterase I: tesA (XCC0778); acyl-CoA thioesterase II: tesB (XCC1145).
Stearoyl-CoA => Oleoyl-CoA. Stearoyl-CoA + 2 Ferrocytochrome b5 + Oxygen + 2 H+ <=> Oleoyl-CoA + 2 Ferricytochrome b5 + 2 H2O (R02222, EC 1.14.19.1). Catalysed by stearoyl-CoA desaturase (Delta-9 desaturase): XCC0162, desC (XCC1332).
Links Stearoyl-CoA and Oleoyl-CoA. Stearoyl-CoA + NADPH + H+ + Oxygen <=> Oleoyl-CoA + NADP+ + 2 H2O (R12048, EC 1.14.19.-). Catalysed by NADPH-dependent stearoyl-CoA 9-desaturase: XCC3878; stearoyl-CoA 9-desaturase NADPH oxidoreductase: XCC3879.
Palmitoyl-CoA => Palmitoleoyl-CoA. Palmitoyl-CoA + 2 Ferrocytochrome b5 + Oxygen + 2 H+ <=> Palmitoleoyl-CoA + 2 Ferricytochrome b5 + 2 H2O (R12173, EC 1.14.19.1). Catalysed by stearoyl-CoA desaturase (Delta-9 desaturase): XCC0162, desC.

The pathway described above: Biosynthesis of unsaturated fatty acids - Xanthomonas campestris pv. campestris ATCC 33913
KEGG pathway xcc01040
Class: Metabolism > Lipid metabolism
